Lipoprotein biosynthesis (N-acyl transfer) in Desulfonema ishimotonii

Class: Protein modification. Proteins placed by automatic annotation (unreviewed entries).

Member: apolipoprotein N-acyltransferase (EC 2.3.1.269). Genes: lnt (DENIS_4042, A0A401G1I8)
  N-terminal S-1,2-diacyl-sn-glyceryl-L-cysteinyl-[lipoprotein] + a glycerophospholipid = N-acyl-S-1,2-diacyl-sn-glyceryl-L-cysteinyl-[lipoprotein] + a 2-acyl-sn-glycero-3-phospholipid + H(+) [RHEA:48228]
